One subsystem of EMBL GEMs Endozoicomonas montiporae CL 33, a genome-scale metabolic model of Endozoicomonas montiporae CL 33: 174 reactions and 21 genes (part 2 of 2).
The model file names no subsystems; reactions are grouped by the subsystem or pathway that their identifiers have in BiGG, VMH, KEGG or MetaCyc, so a group may be only a fragment of its pathway.

- Sn-Glycero-3-phospho-1-inositol + H2O => Glycerol 3-phosphate + H+ + Myo-Inositol in the periplasm. Glycerophosphodiester phosphodiesterase (Glycerophosphoinositol) (EC 3.1.4.44), no gene assigned.
- 2-Acyl-sn-glycero-3-phosphoethanolamine (n-C16:0) + H2O => Sn-Glycero-3-phosphoethanolamine + H+ + Hexadecanoate (n-C16:0) in the cytosol. Lysophospholipase L2 (2-acylglycerophosphoethanolamine, n-C16:0) (EC 3.1.1.5), encoded by WP_086936492.1.
- Sn-Glycero-3-phosphoethanolamine + H2O => Ethanolamine + Glycerol 3-phosphate + H+ in the cytosol. Glycerophosphodiester phosphodiesterase (Glycerophosphoethanolamine) (EC 3.1.4.46), encoded by WP_082212290.1.
- 2-Acyl-sn-glycero-3-phosphoethanolamine (n-C18:0) + H2O => Sn-Glycero-3-phosphoethanolamine + H+ + Octadecanoate (n-C18:0) in the cytosol. Lysophospholipase L2 (2-acylglycerophosphoethanolamine, n-C18:0) (EC 3.1.1.5), encoded by WP_086936492.1.
- H2O + Phosphatidylglycerophosphate (didodecanoyl, n-C12:0) => Phosphatidylglycerol (didodecanoyl, n-C12:0) + Phosphate in the periplasm. Phosphatidylglycerol phosphate phosphatase (periplasm, n-C14:0) (EC 3.1.3.27), encoded by WP_034878482.1.
- 2 Phosphatidylglycerol (didodecanoyl, n-C12:0) <=> Cardiolipin (tetradodecanoyl, n-C12:0) + Glycerol in the periplasm. Cardiolipin synthase (periplasmic, n-C12:0), encoded by WP_034876150.1 or WP_051789832.1.
- Cardiolipin (tetradodecanoyl, n-C12:0) + H2O => H+ + 1,2-didodecanoyl-sn-glycerol 3-phosphate + Phosphatidylglycerol (didodecanoyl, n-C12:0) in the periplasm. Cardiolipin hydrolase (periplasm, n-C12:0), no gene assigned.
- H2O + 1,2-didodecanoyl-sn-glycerol 3-phosphate => 1-dodecanoyl-sn-glycerol 3-phosphate + Dodecanoate (n-C12:0) + H+ in the periplasm. Phospholipase A2 (phosphatidate, n-C12:0) (periplasm) (EC 3.1.1.4), encoded by WP_034873214.1.
- 1-dodecanoyl-sn-glycerol 3-phosphate + H2O => Dodecanoate (n-C12:0) + Glycerol 3-phosphate + H+ in the periplasm. Lysophospholipase L1 (2-acylglycerophosphotidate, n-C12:0) (periplasm) (EC 3.1.1.5), encoded by WP_086936442.1.
- H2O + Phosphatidylglycerol (didodecanoyl, n-C12:0) => 2-Acyl-sn-glycero-3-phosphoglycerol (n-C12:0) + Dodecanoate (n-C12:0) + H+ in the periplasm. Phospholipase A1 (phosphatidylglycerol, n-C12:0) (periplasm), encoded by WP_034873214.1.
- H2O + Phosphatidylglycerol (didodecanoyl, n-C12:0) => 1-Acyl-sn-glycero-3-phosphoglycerol (n-C12:0) + Dodecanoate (n-C12:0) + H+ in the periplasm. Phospholipase A2 (phosphatidylglycerol, n-C12:0) (periplasm), encoded by WP_034873214.1.
- 1-Acyl-sn-glycero-3-phosphoglycerol (n-C12:0) + H2O => Dodecanoate (n-C12:0) + Glycerophosphoglycerol + H+ in the periplasm. Lysophospholipase L1 (2-acylglycerophosphoglycerol, n-C12:0) (periplasm), encoded by WP_086936442.1.
- 2 Phosphatidylglycerol (ditetradecanoyl, n-C14:0) <=> Cardiolipin (tetratetradecanoyl, n-C14:0) + Glycerol in the periplasm. Cardiolipin synthase (periplasmic, n-C14:0), encoded by WP_034876150.1 or WP_051789832.1.
- Cardiolipin (tetratetradecanoyl, n-C14:0) + H2O => H+ + 1,2-ditetradecanoyl-sn-glycerol 3-phosphate + Phosphatidylglycerol (ditetradecanoyl, n-C14:0) in the periplasm. Cardiolipin hydrolase (periplasm, n-C14:0), no gene assigned.
- H2O + 1,2-ditetradecanoyl-sn-glycerol 3-phosphate => 1,2-Diacyl-sn-glycerol (ditetradecanoyl, n-C14:0) + Phosphate in the periplasm. Phosphatidate phosphatase (periplasmic, n-C14:0), no gene assigned.
- H2O + 1,2-ditetradecanoyl-sn-glycerol 3-phosphate => 1-tetradecanoyl-sn-glycerol 3-phosphate + H+ + Tetradecanoate (n-C14:0) in the periplasm. Phospholipase A2 (phosphatidate, n-C14:0) (periplasm) (EC 3.1.1.4), encoded by WP_034873214.1.
- 1-tetradecanoyl-sn-glycerol 3-phosphate + H2O => Glycerol 3-phosphate + H+ + Tetradecanoate (n-C14:0) in the periplasm. Lysophospholipase L1 (2-acylglycerophosphotidate, n-C14:0) (periplasm) (EC 3.1.1.5), encoded by WP_086936442.1.
- H2O + Phosphatidylglycerol (ditetradecanoyl, n-C14:0) => 2-Acyl-sn-glycero-3-phosphoglycerol (n-C14:0) + H+ + Tetradecanoate (n-C14:0) in the periplasm. Phospholipase A1 (phosphatidylglycerol, n-C14:0) (periplasm), encoded by WP_034873214.1.
- H2O + Phosphatidylglycerol (ditetradecanoyl, n-C14:0) => 1-Acyl-sn-glycero-3-phosphoglycerol (n-C14:0) + H+ + Tetradecanoate (n-C14:0) in the periplasm. Phospholipase A2 (phosphatidylglycerol, n-C14:0) (periplasm), encoded by WP_034873214.1.
- 1-Acyl-sn-glycero-3-phosphoglycerol (n-C14:0) + H2O => Glycerophosphoglycerol + H+ + Tetradecanoate (n-C14:0) in the periplasm. Lysophospholipase L1 (2-acylglycerophosphoglycerol, n-C14:0) (periplasm), encoded by WP_086936442.1.
- 2 Phosphatidylglycerol (ditetradec-7-enoyl, n-C14:1) <=> Cardiolipin (tetratetradec-7-enoyl, n-C14:1) + Glycerol in the periplasm. Cardiolipin synthase (periplasmic, n-C14:1), encoded by WP_034876150.1 or WP_051789832.1.
- Cardiolipin (tetratetradec-7-enoyl, n-C14:1) + H2O => H+ + 1,2-ditetradec-7-enoyl-sn-glycerol 3-phosphate + Phosphatidylglycerol (ditetradec-7-enoyl, n-C14:1) in the periplasm. Cardiolipin hydrolase (periplasm, n-C14:1), no gene assigned.
- H2O + 1,2-ditetradec-7-enoyl-sn-glycerol 3-phosphate => 1,2-Diacyl-sn-glycerol (ditetradec-7-enoyl, n-C14:1) + Phosphate in the periplasm. Phosphatidate phosphatase (periplasmic, n-C14:1), no gene assigned.
- H2O + 1,2-ditetradec-7-enoyl-sn-glycerol 3-phosphate => 1-tetradec-7-enoyl-sn-glycerol 3-phosphate + H+ + Tetradecenoate (n-C14:1) in the periplasm. Phospholipase A2 (phosphatidate, n-C14:1) (periplasm) (EC 3.1.1.4), encoded by WP_034873214.1.
- 1-tetradec-7-enoyl-sn-glycerol 3-phosphate + H2O => Glycerol 3-phosphate + H+ + Tetradecenoate (n-C14:1) in the periplasm. Lysophospholipase L1 (2-acylglycerophosphotidate, n-C14:1) (periplasm) (EC 3.1.1.5), encoded by WP_086936442.1.
- H2O + Phosphatidylglycerol (ditetradec-7-enoyl, n-C14:1) => 2-Acyl-sn-glycero-3-phosphoglycerol (n-C14:1) + H+ + Tetradecenoate (n-C14:1) in the periplasm. Phospholipase A1 (phosphatidylglycerol, n-C14:1) (periplasm), encoded by WP_034873214.1.
- H2O + Phosphatidylglycerol (ditetradec-7-enoyl, n-C14:1) => 1-Acyl-sn-glycero-3-phosphoglycerol (n-C14:1) + H+ + Tetradecenoate (n-C14:1) in the periplasm. Phospholipase A2 (phosphatidylglycerol, n-C14:1) (periplasm), encoded by WP_034873214.1.
- 1-Acyl-sn-glycero-3-phosphoglycerol (n-C14:1) + H2O => Glycerophosphoglycerol + H+ + Tetradecenoate (n-C14:1) in the periplasm. Lysophospholipase L1 (2-acylglycerophosphoglycerol, n-C14:1) (periplasm), encoded by WP_086936442.1.
- 2 Phosphatidylglycerol (dihexadecanoyl, n-C16:0) <=> Cardiolipin (tetrahexadecanoyl, n-C16:0) + Glycerol in the periplasm. Cardiolipin synthase (periplasmic, n-C16:0), encoded by WP_034876150.1 or WP_051789832.1.
- Cardiolipin (tetrahexadecanoyl, n-C16:0) + H2O => H+ + 1,2-dihexadecanoyl-sn-glycerol 3-phosphate + Phosphatidylglycerol (dihexadecanoyl, n-C16:0) in the periplasm. Cardiolipin hydrolase (periplasm, n-C16:0), no gene assigned.
- H2O + 1,2-dihexadecanoyl-sn-glycerol 3-phosphate => 1-hexadecanoyl-sn-glycerol 3-phosphate + H+ + Hexadecanoate (n-C16:0) in the periplasm. Phospholipase A2 (phosphatidate, n-C16:0) (periplasm) (EC 3.1.1.4), encoded by WP_034873214.1.
- 1-hexadecanoyl-sn-glycerol 3-phosphate + H2O => Glycerol 3-phosphate + H+ + Hexadecanoate (n-C16:0) in the periplasm. Lysophospholipase L1 (2-acylglycerophosphotidate, n-C16:0) (periplasm) (EC 3.1.1.5), encoded by WP_086936442.1.
- H2O + Phosphatidylglycerol (dihexadecanoyl, n-C16:0) => 2-Acyl-sn-glycero-3-phosphoglycerol (n-C16:0) + H+ + Hexadecanoate (n-C16:0) in the periplasm. Phospholipase A1 (phosphatidylglycerol, n-C16:0) (periplasm), encoded by WP_034873214.1.
- H2O + Phosphatidylglycerol (dihexadecanoyl, n-C16:0) => 1-Acyl-sn-glycero-3-phosphoglycerol (n-C16:0) + H+ + Hexadecanoate (n-C16:0) in the periplasm. Phospholipase A2 (phosphatidylglycerol, n-C16:0) (periplasm), encoded by WP_034873214.1.
- 1-Acyl-sn-glycero-3-phosphoglycerol (n-C16:0) + H2O => Glycerophosphoglycerol + H+ + Hexadecanoate (n-C16:0) in the periplasm. Lysophospholipase L1 (2-acylglycerophosphoglycerol, n-C16:0) (periplasm), encoded by WP_086936442.1.
- 2 Phosphatidylglycerol (dihexadec-9-enoyl, n-C16:1) <=> Cardiolipin (tetrahexadec-9-enoyl, n-C16:1) + Glycerol in the periplasm. Cardiolipin synthase (periplasmic, n-C16:1), encoded by WP_034876150.1 or WP_051789832.1.
- Cardiolipin (tetrahexadec-9-enoyl, n-C16:1) + H2O => H+ + 1,2-dihexadec-9-enoyl-sn-glycerol 3-phosphate + Phosphatidylglycerol (dihexadec-9-enoyl, n-C16:1) in the periplasm. Cardiolipin hydrolase (periplasm, n-C16:1), no gene assigned.
- H2O + 1,2-dihexadec-9-enoyl-sn-glycerol 3-phosphate => 1-hexadec-9-enoyl-sn-glycerol 3-phosphate + H+ + Hexadecenoate (n-C16:1) in the periplasm. Phospholipase A2 (phosphatidate, n-C16:1) (periplasm), encoded by WP_034873214.1.
- 1-hexadec-9-enoyl-sn-glycerol 3-phosphate + H2O => Glycerol 3-phosphate + H+ + Hexadecenoate (n-C16:1) in the periplasm. Lysophospholipase L1 (2-acylglycerophosphotidate, n-C16:1) (periplasm), encoded by WP_086936442.1.
- H2O + Phosphatidylglycerol (dihexadec-9-enoyl, n-C16:1) => 2-Acyl-sn-glycero-3-phosphoglycerol (n-C16:1) + H+ + Hexadecenoate (n-C16:1) in the periplasm. Phospholipase A1 (phosphatidylglycerol, n-C16:1) (periplasm), encoded by WP_034873214.1.
- H2O + Phosphatidylglycerol (dihexadec-9-enoyl, n-C16:1) => 1-Acyl-sn-glycero-3-phosphoglycerol (n-C16:1) + H+ + Hexadecenoate (n-C16:1) in the periplasm. Phospholipase A2 (phosphatidylglycerol, n-C16:1) (periplasm), encoded by WP_034873214.1.
- 1-Acyl-sn-glycero-3-phosphoglycerol (n-C16:1) + H2O => Glycerophosphoglycerol + H+ + Hexadecenoate (n-C16:1) in the periplasm. Lysophospholipase L1 (2-acylglycerophosphoglycerol, n-C16:1) (periplasm), encoded by WP_086936442.1.
- 2 Phosphatidylglycerol (dioctadecanoyl, n-C18:0) <=> Cardiolipin (tetraoctadecanoyl, n-C18:0) + Glycerol in the periplasm. Cardiolipin synthase (periplasmic, n-C18:0), encoded by WP_034876150.1 or WP_051789832.1.
- Cardiolipin (tetraoctadecanoyl, n-C18:0) + H2O => H+ + 1,2-dioctadecanoyl-sn-glycerol 3-phosphate + Phosphatidylglycerol (dioctadecanoyl, n-C18:0) in the periplasm. Cardiolipin hydrolase (periplasm, n-C18:0), no gene assigned.
- H2O + 1,2-dioctadecanoyl-sn-glycerol 3-phosphate => 1-octadecanoyl-sn-glycerol 3-phosphate + H+ + Octadecanoate (n-C18:0) in the periplasm. Phospholipase A2 (phosphatidate, n-C18:0) (periplasm) (EC 3.1.1.4), encoded by WP_034873214.1.
- 1-octadecanoyl-sn-glycerol 3-phosphate + H2O => Glycerol 3-phosphate + H+ + Octadecanoate (n-C18:0) in the periplasm. Lysophospholipase L1 (2-acylglycerophosphotidate, n-C18:0) (periplasm) (EC 3.1.1.5), encoded by WP_086936442.1.
- H2O + Phosphatidylglycerol (dioctadecanoyl, n-C18:0) => 2-Acyl-sn-glycero-3-phosphoglycerol (n-C18:0) + H+ + Octadecanoate (n-C18:0) in the periplasm. Phospholipase A1 (phosphatidylglycerol, n-C18:0) (periplasm), encoded by WP_034873214.1.
- H2O + Phosphatidylglycerol (dioctadecanoyl, n-C18:0) => 1-Acyl-sn-glycero-3-phosphoglycerol (n-C18:0) + H+ + Octadecanoate (n-C18:0) in the periplasm. Phospholipase A2 (phosphatidylglycerol, n-C18:0) (periplasm), encoded by WP_034873214.1.
- 1-Acyl-sn-glycero-3-phosphoglycerol (n-C18:0) + H2O => Glycerophosphoglycerol + H+ + Octadecanoate (n-C18:0) in the periplasm. Lysophospholipase L1 (2-acylglycerophosphoglycerol, n-C18:0) (periplasm), encoded by WP_086936442.1.
- 2 Phosphatidylglycerol (dioctadec-11-enoyl, n-C18:1) <=> Cardiolipin (tetraoctadec-11-enoyl, n-C18:1) + Glycerol in the periplasm. Cardiolipin synthase (periplasmic, n-C18:1), encoded by WP_034876150.1 or WP_051789832.1.
- Cardiolipin (tetraoctadec-11-enoyl, n-C18:1) + H2O => H+ + 1,2-dioctadec-11-enoyl-sn-glycerol 3-phosphate + Phosphatidylglycerol (dioctadec-11-enoyl, n-C18:1) in the periplasm. Cardiolipin hydrolase (periplasm, n-C18:1), no gene assigned.
- H2O + 1,2-dioctadec-11-enoyl-sn-glycerol 3-phosphate => 1-octadec-11-enoyl-sn-glycerol 3-phosphate + H+ + Octadecenoate (n-C18:1) in the periplasm. Phospholipase A2 (phosphatidate, n-C18:1) (periplasm), encoded by WP_034873214.1.
- 1-octadec-11-enoyl-sn-glycerol 3-phosphate + H2O => Glycerol 3-phosphate + H+ + Octadecenoate (n-C18:1) in the periplasm. Lysophospholipase L1 (2-acylglycerophosphotidate, n-C18:1) (periplasm), encoded by WP_086936442.1.
- H2O + Phosphatidylglycerol (dioctadec-11-enoyl, n-C18:1) => 2-Acyl-sn-glycero-3-phosphoglycerol (n-C18:1) + H+ + Octadecenoate (n-C18:1) in the periplasm. Phospholipase A1 (phosphatidylglycerol, n-C18:1) (periplasm), encoded by WP_034873214.1.
- H2O + Phosphatidylglycerol (dioctadec-11-enoyl, n-C18:1) => 1-Acyl-sn-glycero-3-phosphoglycerol (n-C18:1) + H+ + Octadecenoate (n-C18:1) in the periplasm. Phospholipase A2 (phosphatidylglycerol, n-C18:1) (periplasm), encoded by WP_034873214.1.
- 1-Acyl-sn-glycero-3-phosphoglycerol (n-C18:1) + H2O => Glycerophosphoglycerol + H+ + Octadecenoate (n-C18:1) in the periplasm. Lysophospholipase L1 (2-acylglycerophosphoglycerol, n-C18:1) (periplasm), encoded by WP_086936442.1.
- H2O + Phosphatidylglycerophosphate (ditetradecanoyl, n-C14:0) => Phosphatidylglycerol (ditetradecanoyl, n-C14:0) + Phosphate in the periplasm. Phosphatidylglycerol phosphate phosphatase (periplasm, n-C14:0), no gene assigned.
- H2O + Phosphatidylglycerophosphate (ditetradec-7-enoyl, n-C14:1) => Phosphatidylglycerol (ditetradec-7-enoyl, n-C14:1) + Phosphate in the periplasm. Phosphatidylglycerol phosphate phosphatase (periplasm, n-C14:1), no gene assigned.
- H2O + Phosphatidylglycerophosphate (dihexadecanoyl, n-C16:0) => Phosphatidylglycerol (dihexadecanoyl, n-C16:0) + Phosphate in the periplasm. Phosphatidylglycerol phosphate phosphatase (periplasm, n-C16:0) (EC 3.1.3.27), encoded by WP_034878482.1.
- H2O + Phosphatidylglycerophosphate (dihexadec-9-enoyl, n-C16:1) => Phosphatidylglycerol (dihexadec-9-enoyl, n-C16:1) + Phosphate in the periplasm. Phosphatidylglycerol phosphate phosphatase (periplasm, n-C16:1) (EC 3.1.3.27), encoded by WP_034878482.1.
- H2O + Phosphatidylglycerophosphate (dioctadecanoyl, n-C18:0) => Phosphatidylglycerol (dioctadecanoyl, n-C18:0) + Phosphate in the periplasm. Phosphatidylglycerol phosphate phosphatase (periplasm, n-C18:0) (EC 3.1.3.27), encoded by WP_034878482.1.
- H2O + Phosphatidylglycerophosphate (dioctadec-11-enoyl, n-C18:1) => Phosphatidylglycerol (dioctadec-11-enoyl, n-C18:1) + Phosphate in the periplasm. Phosphatidylglycerol phosphate phosphatase (periplasm, n-C18:1) (EC 3.1.3.27), encoded by WP_034878482.1.
- H2O + Phosphatidylethanolamine (didodecanoyl, n-C12:0) => 2-Acyl-sn-glycero-3-phosphoethanolamine (n-C12:0) + Dodecanoate (n-C12:0) + H+ in the periplasm. Phospholipase A1 (phosphatidylethanolamine, n-C12:0) (periplasm), encoded by WP_034873214.1.
- H2O + Phosphatidylethanolamine (ditetradecanoyl, n-C14:0) => 2-Acyl-sn-glycero-3-phosphoethanolamine (n-C14:0) + H+ + Tetradecanoate (n-C14:0) in the periplasm. Phospholipase A1 (phosphatidylethanolamine, n-C14:0) (periplasm), encoded by WP_034873214.1.
- H2O + Phosphatidylethanolamine (ditetradec-7-enoyl, n-C14:1) => 2-Acyl-sn-glycero-3-phosphoethanolamine (n-C14:1) + H+ + Tetradecenoate (n-C14:1) in the periplasm. Phospholipase A1 (phosphatidylethanolamine, n-C14:1) (periplasm), encoded by WP_034873214.1.
- H2O + Phosphatidylethanolamine (dihexadecanoyl, n-C16:0) => 2-Acyl-sn-glycero-3-phosphoethanolamine (n-C16:0) + H+ + Hexadecanoate (n-C16:0) in the periplasm. Phospholipase A1 (phosphatidylethanolamine, n-C16:0) (periplasm) (EC 3.1.1.32), encoded by WP_034873214.1.
- H2O + Phosphatidylethanolamine (dihexadec-9enoyl, n-C16:1) => 2-Acyl-sn-glycero-3-phosphoethanolamine (n-C16:1) + H+ + Hexadecenoate (n-C16:1) in the periplasm. Phospholipase A1 (phosphatidylethanolamine, n-C16:1) (periplasm), encoded by WP_034873214.1.
- H2O + Phosphatidylethanolamine (dioctadecanoyl, n-C18:0) => 2-Acyl-sn-glycero-3-phosphoethanolamine (n-C18:0) + H+ + Octadecanoate (n-C18:0) in the periplasm. Phospholipase A1 (phosphatidylethanolamine, n-C18:0) (periplasm) (EC 3.1.1.32), encoded by WP_034873214.1.
- H2O + Phosphatidylethanolamine (dioctadec-11-enoyl, n-C18:1) => 2-Acyl-sn-glycero-3-phosphoethanolamine (n-C18:1) + H+ + Octadecenoate (n-C18:1) in the periplasm. Phospholipase A1 (phosphatidylethanolamine, n-C18:1) (periplasm), encoded by WP_034873214.1.
- H2O + Phosphatidylethanolamine (didodecanoyl, n-C12:0) => 1-Acyl-sn-glycero-3-phosphoethanolamine (n-C12:0) + Dodecanoate (n-C12:0) + H+ in the periplasm. Phospholipase A2 (phosphatidylethanolamine, n-C12:0) (periplasm), encoded by WP_034873214.1.
- 1-Acyl-sn-glycero-3-phosphoethanolamine (n-C12:0) + H2O => Dodecanoate (n-C12:0) + Sn-Glycero-3-phosphoethanolamine + H+ in the periplasm. Lysophospholipase L1 (2-acylglycerophosphoethanolamine, n-C12:0) (periplasm), encoded by WP_086936442.1.
- H2O + Phosphatidylethanolamine (ditetradecanoyl, n-C14:0) => 1-Acyl-sn-glycero-3-phosphoethanolamine (n-C14:0) + H+ + Tetradecanoate (n-C14:0) in the periplasm. Phospholipase A2 (phosphatidylethanolamine, n-C14:0) (periplasm), encoded by WP_034873214.1.
- 1-Acyl-sn-glycero-3-phosphoethanolamine (n-C14:0) + H2O => Sn-Glycero-3-phosphoethanolamine + H+ + Tetradecanoate (n-C14:0) in the periplasm. Lysophospholipase L1 (2-acylglycerophosphoethanolamine, n-C14:0) (periplasm), encoded by WP_086936442.1.
- H2O + Phosphatidylethanolamine (ditetradec-7-enoyl, n-C14:1) => 1-Acyl-sn-glycero-3-phosphoethanolamine (n-C14:1) + H+ + Tetradecenoate (n-C14:1) in the periplasm. Phospholipase A2 (phosphatidylethanolamine, n-C14:1) (periplasm), encoded by WP_034873214.1.
- 1-Acyl-sn-glycero-3-phosphoethanolamine (n-C14:1) + H2O => Sn-Glycero-3-phosphoethanolamine + H+ + Tetradecenoate (n-C14:1) in the periplasm. Lysophospholipase L1 (2-acylglycerophosphoethanolamine, n-C14:1) (periplasm), encoded by WP_086936442.1.
- H2O + Phosphatidylethanolamine (dihexadecanoyl, n-C16:0) => 1-Acyl-sn-glycero-3-phosphoethanolamine (n-C16:0) + H+ + Hexadecanoate (n-C16:0) in the periplasm. Phospholipase A2 (phosphatidylethanolamine, n-C16:0) (periplasm), encoded by WP_034873214.1.
- 1-Acyl-sn-glycero-3-phosphoethanolamine (n-C16:0) + H2O => Sn-Glycero-3-phosphoethanolamine + H+ + Hexadecanoate (n-C16:0) in the periplasm. Lysophospholipase L1 (2-acylglycerophosphoethanolamine, n-C16:0) (periplasm), encoded by WP_086936442.1.
- H2O + Phosphatidylethanolamine (dihexadec-9enoyl, n-C16:1) => 1-Acyl-sn-glycero-3-phosphoethanolamine (n-C16:1) + H+ + Hexadecenoate (n-C16:1) in the periplasm. Phospholipase A2 (phosphatidylethanolamine, n-C16:1) (periplasm), encoded by WP_034873214.1.
- 1-Acyl-sn-glycero-3-phosphoethanolamine (n-C16:1) + H2O => Sn-Glycero-3-phosphoethanolamine + H+ + Hexadecenoate (n-C16:1) in the periplasm. Lysophospholipase L1 (2-acylglycerophosphoethanolamine, n-C16:1) (periplasm), encoded by WP_086936442.1.
- H2O + Phosphatidylethanolamine (dioctadecanoyl, n-C18:0) => 1-Acyl-sn-glycero-3-phosphoethanolamine (n-C18:0) + H+ + Octadecanoate (n-C18:0) in the periplasm. Phospholipase A2 (phosphatidylethanolamine, n-C18:0) (periplasm), encoded by WP_034873214.1.
- 1-Acyl-sn-glycero-3-phosphoethanolamine (n-C18:0) + H2O => Sn-Glycero-3-phosphoethanolamine + H+ + Octadecanoate (n-C18:0) in the periplasm. Lysophospholipase L1 (2-acylglycerophosphoethanolamine, n-C18:0) (periplasm), encoded by WP_086936442.1.
- H2O + Phosphatidylethanolamine (dioctadec-11-enoyl, n-C18:1) => 1-Acyl-sn-glycero-3-phosphoethanolamine (n-C18:1) + H+ + Octadecenoate (n-C18:1) in the periplasm. Phospholipase A2 (phosphatidylethanolamine, n-C18:1) (periplasm), encoded by WP_034873214.1.
- 1-Acyl-sn-glycero-3-phosphoethanolamine (n-C18:1) + H2O => Sn-Glycero-3-phosphoethanolamine + H+ + Octadecenoate (n-C18:1) in the periplasm. Lysophospholipase L1 (2-acylglycerophosphoethanolamine, n-C18:1) (periplasm), encoded by WP_086936442.1.

Subsystem: Glycerophospholipid metabolism